AGORA2 Streptococcus intermedius ATCC 27335: Fatty acid synthesis
Organism: Streptococcus intermedius ATCC 27335
111 reactions and 6 genes.

1. 10-methyl-undecanoyl-ACPmalonyl-[acyl-carrier-protein] C-acyltransferase (decarboxylating), EC 2.3.1.41
   10-methyl-undecanoyl-ACP + H+ + Malonyl-[acyl-carrier protein] => 12-methyl-3-oxo-tridecanoyl-ACP + acyl carrier protein + CO2  (cytosol)
   Genes: HMPREF1654_RS00070 and HMPREF1654_RS00045
   MetaNetX MNXR47572

2. 12-methyl-3-oxo-tridecanoyl-ACPNADP+ oxidoreductase, EC 1.1.1.100
   12-methyl-3-oxo-tridecanoyl-ACP + H+ + NADPH <=> 12-methyl-3-hydroxy-tridecanoyl-ACP + NADP+  (cytosol)
   Genes: HMPREF1654_RS00065
   MetaNetX MNXR27700

3. 12-methyl-tridecanoyl-ACPmalonyl-[acyl-carrier-protein] C-acyltransferase (decarboxylating), EC 2.3.1.41
   12-methyl-tridecanoyl-ACP + H+ + Malonyl-[acyl-carrier protein] => 14-methyl-3-oxo-pentadecanoyl-ACP + acyl carrier protein + CO2  (cytosol)
   Genes: HMPREF1654_RS00070 and HMPREF1654_RS00045
   MetaNetX MNXR47573

4. 14-methyl-3-oxo-pentadecanoyl-ACPNADP+ oxidoreductase, EC 1.1.1.100
   14-methyl-3-oxo-pentadecanoyl-ACP + H+ + NADPH <=> 14-methyl-3-hydroxy-pentadecanoyl-ACP + NADP+  (cytosol)
   Genes: HMPREF1654_RS00065
   MetaNetX MNXR27704

5. 2-methylpropionyl-ACPmalonyl-[acyl-carrier-protein] C-acyltransferase (decarboxylating), EC 2.3.1.41
   2-methylpropionyl-ACP,isobutyryl-ACP + H+ + Malonyl-[acyl-carrier protein] => 4-methyl-3-oxo-pentanoyl-ACP + acyl carrier protein + CO2  (cytosol)
   Genes: HMPREF1654_RS00070 and HMPREF1654_RS00045
   MetaNetX MNXR47568

6. 4-methyl-3-oxo-pentanoyl-ACPNADP+ oxidoreductase, EC 1.1.1.100
   4-methyl-3-oxo-pentanoyl-ACP + H+ + NADPH <=> 4-methyl-3-hydroxy-pentanoyl-ACP + NADP+  (cytosol)
   Genes: HMPREF1654_RS00065
   MetaNetX MNXR27684

7. 3-methylbutanoyl-ACPmalonyl-[acyl-carrier-protein] C-acyltransferase (decarboxylating), EC 2.3.1.41
   3-methylbutanoyl-ACP,isovaleryl-ACP + H+ + Malonyl-[acyl-carrier protein] => 5-methyl-3-oxo-hexanoyl-ACP + acyl carrier protein + CO2  (cytosol)
   Genes: HMPREF1654_RS00045 and HMPREF1654_RS00070
   MetaNetX MNXR47561

8. 5-methyl-3-oxo-hexanoyl-ACPNADP+ oxidoreductase, EC 1.1.1.100
   5-methyl-3-oxo-hexanoyl-ACP + H+ + NADPH <=> 5-methyl-3-hydroxy-hexanoyl-ACP + NADP+  (cytosol)
   Genes: HMPREF1654_RS00065
   MetaNetX MNXR27659

9. 5-methyl-3-hydroxy-hexanoyl-ACP hydro-lyase, EC 4.2.1.59
   5-methyl-3-hydroxy-hexanoyl-ACP => 5-methyl-trans-hex-2-enoyl-ACP + H2O  (cytosol)
   MetaNetX MNXR27660

10. 5-methyl-trans-hex-2-enoyl-ACPNAD+ oxidoreductase (A-specific), EC 1.3.1.9
   5-methyl-trans-hex-2-enoyl-ACP + H+ + NADH => 5-methyl-hexanoyl-ACP + NAD+  (cytosol)
   MetaNetX MNXR27713

11. 5-methyl-hexanoyl-ACPmalonyl-[acyl-carrier-protein] C-acyltransferase (decarboxylating), EC 2.3.1.41
   5-methyl-hexanoyl-ACP + H+ + Malonyl-[acyl-carrier protein] => 7-methyl-3-oxo-octanoyl-ACP + acyl carrier protein + CO2  (cytosol)
   Genes: HMPREF1654_RS00045 and HMPREF1654_RS00070
   MetaNetX MNXR47562

12. 7-methyl-3-oxo-octanoyl-ACPNADP+ oxidoreductase, EC 1.1.1.100
   7-methyl-3-oxo-octanoyl-ACP + H+ + NADPH <=> 7-methyl-3-hydroxy-octanoyl-ACP + NADP+  (cytosol)
   Genes: HMPREF1654_RS00065
   MetaNetX MNXR27663

13. 7-methyl-3-hydroxy-octanoyl-ACP hydro-lyase, EC 4.2.1.59
   7-methyl-3-hydroxy-octanoyl-ACP => 7-methyl-trans-oct-2-enoyl-ACP + H2O  (cytosol)
   MetaNetX MNXR27664

14. 7-methyl-trans-oct-2-enoyl-ACPNAD+ oxidoreductase (A-specific), EC 1.3.1.9
   7-methyl-trans-oct-2-enoyl-ACP + H+ + NADH => 7-methyl-octanoyl-ACP + NAD+  (cytosol)
   MetaNetX MNXR27714

15. 7-methyl-octanoyl-ACPmalonyl-[acyl-carrier-protein] C-acyltransferase (decarboxylating), EC 2.3.1.41
   7-methyl-octanoyl-ACP + H+ + Malonyl-[acyl-carrier protein] => 9-methyl-3-oxo-decanoyl-ACP + acyl carrier protein + CO2  (cytosol)
   Genes: HMPREF1654_RS00045 and HMPREF1654_RS00070
   MetaNetX MNXR47563

16. 9-methyl-3-oxo-decanoyl-ACPNADP+ oxidoreductase, EC 1.1.1.100
   9-methyl-3-oxo-decanoyl-ACP + H+ + NADPH <=> 9-methyl-3-hydroxy-decanoyl-ACP + NADP+  (cytosol)
   Genes: HMPREF1654_RS00065
   MetaNetX MNXR27667

17. 9-methyl-3-hydroxy-decanoyl-ACP hydro-lyase, EC 4.2.1.59
   9-methyl-3-hydroxy-decanoyl-ACP => 9-methyl-trans-dec-2-enoyl-ACP + H2O  (cytosol)
   MetaNetX MNXR27668

18. 9-methyl-trans-dec-2-enoyl-ACPNAD+ oxidoreductase (A-specific), EC 1.3.1.9
   9-methyl-trans-dec-2-enoyl-ACP + H+ + NADH => 9-methyl-decanoyl-ACP + NAD+  (cytosol)
   MetaNetX MNXR27715

19. 9-methyl-decanoyl-ACPmalonyl-[acyl-carrier-protein] C-acyltransferase (decarboxylating), EC 2.3.1.41
   9-methyl-decanoyl-ACP + H+ + Malonyl-[acyl-carrier protein] => 11-methyl-3-oxo-dodecanoyl-ACP + acyl carrier protein + CO2  (cytosol)
   Genes: HMPREF1654_RS00045 and HMPREF1654_RS00070
   MetaNetX MNXR47564

20. 11-methyl-3-oxo-dodecanoyl-ACPNADP+ oxidoreductase, EC 1.1.1.100
   11-methyl-3-oxo-dodecanoyl-ACP + H+ + NADPH <=> 11-methyl-3-hydroxy-dodecanoyl-ACP + NADP+  (cytosol)
   Genes: HMPREF1654_RS00065
   MetaNetX MNXR27671

21. 11-methyl-3-hydroxy-dodecanoyl-ACP hydro-lyase, EC 4.2.1.59
   11-methyl-3-hydroxy-dodecanoyl-ACP => 11-methyl-trans-dodec-2-enoyl-ACP + H2O  (cytosol)
   MetaNetX MNXR27672

22. 11-methyl-trans-dodec-2-enoyl-ACPNAD+ oxidoreductase (A-specific), EC 1.3.1.9
   11-methyl-trans-dodec-2-enoyl-ACP + H+ + NADH => 11-methyl-dodecanoyl-ACP + NAD+  (cytosol)
   MetaNetX MNXR27716

23. 11-methyl-dodecanoyl-ACPmalonyl-[acyl-carrier-protein] C-acyltransferase (decarboxylating), EC 2.3.1.41
   11-methyl-dodecanoyl-ACP + H+ + Malonyl-[acyl-carrier protein] => 13-methyl-3-oxo-tetra-decanoyl-ACP + acyl carrier protein + CO2  (cytosol)
   Genes: HMPREF1654_RS00070 and HMPREF1654_RS00045
   MetaNetX MNXR47565

24. 13-methyl-3-oxo-tetra-decanoyl-ACPNADP+ oxidoreductase, EC 1.1.1.100
   13-methyl-3-oxo-tetra-decanoyl-ACP + H+ + NADPH <=> 13-methyl-3-hydroxy-tetra-decanoyl-ACP + NADP+  (cytosol)
   Genes: HMPREF1654_RS00065
   MetaNetX MNXR27675

25. 13-methyl-3-hydroxy-tetra-decanoyl-ACP hydro-lyase, EC 4.2.1.59
   13-methyl-3-hydroxy-tetra-decanoyl-ACP => 13-methyl-trans-tetra-dec-2-enoyl-ACP + H2O  (cytosol)
   MetaNetX MNXR27676

26. 13-methyl-trans-tetra-dec-2-enoyl-ACPNAD+ oxidoreductase (A-specific), EC 1.3.1.9
   13-methyl-trans-tetra-dec-2-enoyl-ACP + H+ + NADH => 13-methyl-tetra-decanoyl-ACP + NAD+  (cytosol)
   MetaNetX MNXR27717

27. 13-methyl-tetra-decanoyl-ACPmalonyl-[acyl-carrier-protein] C-acyltransferase (decarboxylating), EC 2.3.1.41
   13-methyl-tetra-decanoyl-ACP + H+ + Malonyl-[acyl-carrier protein] => 15-methyl-3-oxo-hexa-decanoyl-ACP + acyl carrier protein + CO2  (cytosol)
   Genes: HMPREF1654_RS00045 and HMPREF1654_RS00070
   MetaNetX MNXR47566

28. 15-methyl-3-oxo-hexa-decanoyl-ACPNADP+ oxidoreductase, EC 1.1.1.100
   15-methyl-3-oxo-hexa-decanoyl-ACP + H+ + NADPH <=> 15-methyl-3-hydroxy-hexa-decanoyl-ACP + NADP+  (cytosol)
   Genes: HMPREF1654_RS00065
   MetaNetX MNXR27679

29. 15-methyl-3-hydroxy-hexa-decanoyl-ACP hydro-lyase, EC 4.2.1.59
   15-methyl-3-hydroxy-hexa-decanoyl-ACP => 15-methyl-trans-hexa-dec-2-enoyl-ACP + H2O  (cytosol)
   MetaNetX MNXR27680

30. 15mtpalm2eACP[c][e]:nad[c]P+ oxidoreductase (A-specific), EC 1.3.1.10
   15-methyl-trans-hexa-dec-2-enoyl-ACP + H+ + NADPH => 15-methyl-hexa-decanoyl-ACP + NADP+  (cytosol)
   MetaNetX MNXR27681

31. 4-methyl-3-oxo-hexanoyl-ACPmalonyl-[acyl-carrier-protein] C-acyltransferase (decarboxylating), EC 2.3.1.41
   2-methylbutanoyl-ACP,2-methylbutyryl-ACP + H+ + Malonyl-[acyl-carrier protein] => 4-methyl-3-oxo-hexanoyl-ACP + acyl carrier protein + CO2  (cytosol)
   Genes: HMPREF1654_RS00070 and HMPREF1654_RS00045
   MetaNetX MNXR47554

32. 4-methyl-3-oxo-hexanoyl-ACPNADP+ oxidoreductase, EC 1.1.1.100
   4-methyl-3-oxo-hexanoyl-ACP + H+ + NADPH <=> 4-methyl-3-hydroxy-hexanoyl-ACP + NADP+  (cytosol)
   Genes: HMPREF1654_RS00065
   MetaNetX MNXR27634

33. 4-methyl-3-hydroxy-hexanoyl-ACP hydro-lyase, EC 4.2.1.59
   4-methyl-3-hydroxy-hexanoyl-ACP => 4-methyl-trans-hex-2-enoyl-ACP + H2O  (cytosol)
   MetaNetX MNXR27635

34. 4-methyl-trans-hex-2-enoyl-ACPNAD+ oxidoreductase (A-specific), EC 1.3.1.9
   4-methyl-trans-hex-2-enoyl-ACP + H+ + NADH => 4-methyl-hexanoyl-ACP + NAD+  (cytosol)
   MetaNetX MNXR27707

35. 4-methyl-hexanoyl-ACPmalonyl-[acyl-carrier-protein] C-acyltransferase (decarboxylating), EC 2.3.1.41
   4-methyl-hexanoyl-ACP + H+ + Malonyl-[acyl-carrier protein] => 6-methyl-3-oxo-octanoyl-ACP + acyl carrier protein + CO2  (cytosol)
   Genes: HMPREF1654_RS00070 and HMPREF1654_RS00045
   MetaNetX MNXR47555

36. 6-methyl-3-oxo-octanoyl-ACPNADP+ oxidoreductase, EC 1.1.1.100
   6-methyl-3-oxo-octanoyl-ACP + H+ + NADPH <=> 6-methyl-3-hydroxy-octanoyl-ACP + NADP+  (cytosol)
   Genes: HMPREF1654_RS00065
   MetaNetX MNXR27638

37. 6-methyl-3-hydroxy-octanoyl-ACP hydro-lyase, EC 4.2.1.59
   6-methyl-3-hydroxy-octanoyl-ACP => 6-methyl-trans-oct-2-enoyl-ACP + H2O  (cytosol)
   MetaNetX MNXR27639

38. 6-methyl-trans-oct-2-enoyl-ACPNAD+ oxidoreductase (A-specific), EC 1.3.1.9
   6-methyl-trans-oct-2-enoyl-ACP + H+ + NADH => 6-methyl-octanoyl-ACP + NAD+  (cytosol)
   MetaNetX MNXR27708

39. 6-methyl-octanoyl-ACPmalonyl-[acyl-carrier-protein] C-acyltransferase (decarboxylating), EC 2.3.1.41
   6-methyl-octanoyl-ACP + H+ + Malonyl-[acyl-carrier protein] => 8-methyl-3-oxo-decanoyl-ACP + acyl carrier protein + CO2  (cytosol)
   Genes: HMPREF1654_RS00070 and HMPREF1654_RS00045
   MetaNetX MNXR47556

40. 8-methyl-3-oxo-decanoyl-ACPNADP+ oxidoreductase, EC 1.1.1.100
   8-methyl-3-oxo-decanoyl-ACP + H+ + NADPH <=> 8-methyl-3-hydroxy-decanoyl-ACP + NADP+  (cytosol)
   Genes: HMPREF1654_RS00065
   MetaNetX MNXR27642

41. 8-methyl-3-hydroxy-decanoyl-ACP hydro-lyase, EC 4.2.1.59
   8-methyl-3-hydroxy-decanoyl-ACP => 8-methyl-trans-dec-2-enoyl-ACP + H2O  (cytosol)
   MetaNetX MNXR27643

42. 8-methyl-trans-dec-2-enoyl-ACPNAD+ oxidoreductase (A-specific), EC 1.3.1.9
   8-methyl-trans-dec-2-enoyl-ACP + H+ + NADH => 8-methyl-decanoyl-ACP + NAD+  (cytosol)
   MetaNetX MNXR27709

43. 8-methyl-decanoyl-ACPmalonyl-[acyl-carrier-protein] C-acyltransferase (decarboxylating), EC 2.3.1.41
   8-methyl-decanoyl-ACP + H+ + Malonyl-[acyl-carrier protein] => 10-methyl-3-oxo-dodecanoyl-ACP + acyl carrier protein + CO2  (cytosol)
   Genes: HMPREF1654_RS00070 and HMPREF1654_RS00045
   MetaNetX MNXR47557

44. 10-methyl-3-oxo-dodecanoyl-ACPNADP+ oxidoreductase, EC 1.1.1.100
   10-methyl-3-oxo-dodecanoyl-ACP + H+ + NADPH <=> 10-methyl-3-hydroxy-dodecanoyl-ACP + NADP+  (cytosol)
   Genes: HMPREF1654_RS00065
   MetaNetX MNXR27646

45. 10-methyl-3-hydroxy-dodecanoyl-ACP hydro-lyase, EC 4.2.1.59
   10-methyl-3-hydroxy-dodecanoyl-ACP => 10-methyl-trans-dodec-2-enoyl-ACP + H2O  (cytosol)
   MetaNetX MNXR27647

46. 10-methyl-trans-dodec-2-enoyl-ACPNAD+ oxidoreductase (A-specific), EC 1.3.1.9
   10-methyl-trans-dodec-2-enoyl-ACP + H+ + NADH => 10-methyl-dodecanoyl-ACP + NAD+  (cytosol)
   MetaNetX MNXR27710

47. 10-methyl-dodecanoyl-ACPmalonyl-[acyl-carrier-protein] C-acyltransferase (decarboxylating), EC 2.3.1.41
   10-methyl-dodecanoyl-ACP + H+ + Malonyl-[acyl-carrier protein] => 12-methyl-3-oxo-tetra-decanoyl-ACP + acyl carrier protein + CO2  (cytosol)
   Genes: HMPREF1654_RS00070 and HMPREF1654_RS00045
   MetaNetX MNXR47558

48. 12-methyl-3-oxo-tetra-decanoyl-ACPNADP+ oxidoreductase, EC 1.1.1.100
   12-methyl-3-oxo-tetra-decanoyl-ACP + H+ + NADPH <=> 12-methyl-3-hydroxy-tetra-decanoyl-ACP + NADP+  (cytosol)
   Genes: HMPREF1654_RS00065
   MetaNetX MNXR27650

49. 12-methyl-3-hydroxy-tetra-decanoyl-ACP hydro-lyase, EC 4.2.1.59
   12-methyl-3-hydroxy-tetra-decanoyl-ACP => 12-methyl-trans-tetra-dec-2-enoyl-ACP + H2O  (cytosol)
   MetaNetX MNXR27651

50. 12-methyl-trans-tetra-dec-2-enoyl-ACPNAD+ oxidoreductase (A-specific), EC 1.3.1.9
   12-methyl-trans-tetra-dec-2-enoyl-ACP + H+ + NADH => 12-methyl-tetra-decanoyl-ACP + NAD+  (cytosol)
   MetaNetX MNXR27711

51. 12-methyl-tetra-decanoyl-ACPmalonyl-[acyl-carrier-protein] C-acyltransferase (decarboxylating), EC 2.3.1.41
   12-methyl-tetra-decanoyl-ACP + H+ + Malonyl-[acyl-carrier protein] => 14-methyl-3-oxo-hexa-decanoyl-ACP + acyl carrier protein + CO2  (cytosol)
   Genes: HMPREF1654_RS00045 and HMPREF1654_RS00070
   MetaNetX MNXR47559

52. 14-methyl-3-oxo-hexa-decanoyl-ACPNADP+ oxidoreductase, EC 1.1.1.100
   14-methyl-3-oxo-hexa-decanoyl-ACP + H+ + NADPH <=> 14-methyl-3-hydroxy-hexa-decanoyl-ACP + NADP+  (cytosol)
   Genes: HMPREF1654_RS00065
   MetaNetX MNXR27654

53. 14-methyl-3-hydroxy-hexa-decanoyl-ACP hydro-lyase, EC 4.2.1.59
   14-methyl-3-hydroxy-hexa-decanoyl-ACP => 14-methyl-trans-hexa-dec-2-enoyl-ACP + H2O  (cytosol)
   MetaNetX MNXR27655

54. 14mtpalm2eACP[c][e]:nad[c]P+ oxidoreductase (A-specific), EC 1.3.1.10
   14-methyl-trans-hexa-dec-2-enoyl-ACP + H+ + NADPH => 14-methyl-hexa-decanoyl-ACP + NADP+  (cytosol)
   MetaNetX MNXR27656

55. 4-methyl-pentanoyl-ACPmalonyl-[acyl-carrier-protein] C-acyltransferase (decarboxylating), EC 2.3.1.41
   4-methyl-pentanoyl-ACP + H+ + Malonyl-[acyl-carrier protein] => 6-methyl-3-oxo-heptanoyl-ACP + acyl carrier protein + CO2  (cytosol)
   Genes: HMPREF1654_RS00070 and HMPREF1654_RS00045
   MetaNetX MNXR47569

56. 6-methyl-3-oxo-heptanoyl-ACPNADP+ oxidoreductase, EC 1.1.1.100
   6-methyl-3-oxo-heptanoyl-ACP + H+ + NADPH <=> 6-methyl-3-hydroxy-heptanoyl-ACP + NADP+  (cytosol)
   Genes: HMPREF1654_RS00065
   MetaNetX MNXR27688

57. 6-methyl-heptanoyl-ACPmalonyl-[acyl-carrier-protein] C-acyltransferase (decarboxylating), EC 2.3.1.41
   6-methyl-heptanoyl-ACP + H+ + Malonyl-[acyl-carrier protein] => 8-methyl-3-oxo-nonanoyl-ACP + acyl carrier protein + CO2  (cytosol)
   Genes: HMPREF1654_RS00070 and HMPREF1654_RS00045
   MetaNetX MNXR47570

58. 8-methyl-3-oxo-nonanoyl-ACPNADP+ oxidoreductase, EC 1.1.1.100
   8-methyl-3-oxo-nonanoyl-ACP + H+ + NADPH <=> 8-methyl-3-hydroxy-nonanoyl-ACP + NADP+  (cytosol)
   Genes: HMPREF1654_RS00065
   MetaNetX MNXR27692

59. 8-methyl-nonanoyl-ACPmalonyl-[acyl-carrier-protein] C-acyltransferase (decarboxylating), EC 2.3.1.41
   8-methyl-nonanoyl-ACP + H+ + Malonyl-[acyl-carrier protein] => 10-methyl-3-oxo-undecanoyl-ACP + acyl carrier protein + CO2  (cytosol)
   Genes: HMPREF1654_RS00045 and HMPREF1654_RS00070
   MetaNetX MNXR47571

60. 10-methyl-3-oxo-undecanoyl-ACPNADP+ oxidoreductase, EC 1.1.1.100
   10-methyl-3-oxo-undecanoyl-ACP + H+ + NADPH <=> 10-methyl-3-hydroxy-undecanoyl-ACP + NADP+  (cytosol)
   Genes: HMPREF1654_RS00065
   MetaNetX MNXR27696

61. 3-hydroxyacyl-CoA dehydratase (3-hydroxybutanoyl-CoA), EC 4.2.1.17
   (S)-3-hydroxybutanoyl-CoA(4-) <=> crotonoyl-CoA(4-) + H2O  (cytosol)
   Genes: DQN42_RS01605
   MetaNetX MNXR1863

62. 3-hydroxyacyl-CoA dehydratase (3-hydroxyisobutyryl-CoA), EC 4.2.1.17
   2-Methylprop-2-enoyl-CoA + H2O => (S)-3-Hydroxyisobutyryl-CoA  (cytosol)
   Genes: DQN42_RS01605
   MetaNetX MNXR32870

63. 3-hydroxyacyl-CoA dehydratase (3-hydroxyoctanoyl-CoA), EC 4.2.1.17
   (S)-3-Hydroxyoctanoyl-CoA <=> H2O + trans-Oct-2-enoyl-CoA  (cytosol)
   Genes: DQN42_RS01605
   MetaNetX MNXR1867

64. 3-hydroxyacyl-CoA dehydratase (3-hydroxydecanoyl-CoA), EC 4.2.1.17
   (S)-3-Hydroxydecanoyl-CoA <=> trans-Dec-2-enoyl-CoA + H2O  (cytosol)
   Genes: DQN42_RS01605
   MetaNetX MNXR1868

65. 3-hydroxyacyl-CoA dehydratase (3-hydroxydodecanoyl-CoA), EC 4.2.1.17
   (S)-3-Hydroxydodecanoyl-CoA <=> trans-Dodec-2-enoyl-CoA + H2O  (cytosol)
   Genes: DQN42_RS01605
   MetaNetX MNXR1869

66. 3-hydroxyacyl-CoA dehydratase (3-hydroxytetradecanoyl-CoA), EC 4.2.1.17
   (S)-3-Hydroxytetradecanoyl-CoA <=> H2O + trans-Tetradec-2-enoyl-CoA  (cytosol)
   Genes: DQN42_RS01605
   MetaNetX MNXR1870

67. 3-hydroxyacyl-CoA dehydratase (3-hydroxyhexadecanoyl-CoA), EC 4.2.1.17
   (S)-3-Hydroxyhexadecanoyl-CoA <=> H2O + trans-Hexadec-2-enoyl-CoA  (cytosol)
   Genes: DQN42_RS01605
   MetaNetX MNXR1871

68. 2-Methylprop-2-enoyl-CoA (2-Methylbut-2-enoyl-CoA), EC 4.2.1.17
   2-methylcrotonoyl-CoA(4-) + H2O <=> (2S,3S)-3-hydroxy-2-methylbutanoyl-CoA(4-)  (cytosol)
   Genes: DQN42_RS01605
   MetaNetX MNXR1873

69. Fatty-Acid- Coenzyme A Ligase (Tetradecanoate), EC 6.2.1.3
   ATP + CoA + tetradecanoate (n-C14:0) => AMP + Diphosphate + Tetradecanoyl-CoA (n-C14:0CoA)  (cytosol)
   Genes: HMPREF1654_RS07115 or HMPREF1654_RS07125

70. C160 Fatty Acid Activation, EC 6.2.1.3
   ATP + CoA + Hexadecanoate (n-C16:0) => AMP + Palmitoyl-CoA (n-C16:0CoA) + Diphosphate  (cytosol)
   Genes: HMPREF1654_RS07115 or HMPREF1654_RS07125

71. Fatty-Acid- Coenzyme A Ligase (Hexadecenoate)
   ATP + CoA + Hexadecenoate (n-C16:1) <=> AMP + Hexadecenoyl-CoA (n-C16:1CoA) + Diphosphate  (cytosol)
   Genes: HMPREF1654_RS07125 or HMPREF1654_RS07115
   MetaNetX MNXR99156

72. C180 Fatty Acid Activation, EC 6.2.1.3
   ATP + CoA + octadecanoate (n-C18:0) => AMP + Diphosphate + Stearoyl-CoA (n-C18:0CoA)  (cytosol)
   Genes: HMPREF1654_RS07125 or HMPREF1654_RS07115

73. C181 Fatty Acid Activation, EC 6.2.1.3
   ATP + CoA + octadecenoate (n-C18:1) => AMP + Octadecenoyl-CoA (n-C18:1CoA) + Diphosphate  (cytosol)
   Genes: HMPREF1654_RS07125 or HMPREF1654_RS07115

74. fatty-acid--CoA ligase (ANTEISO15), EC 6.2.1.3
   ATP + CoA + Fatty acid (Anteiso-C15:0) <=> fa4coa,Anteiso-C15:0 CoA Anteisopentadecanoyl-CoA + AMP + Diphosphate  (cytosol)
   Genes: HMPREF1654_RS07125 or HMPREF1654_RS07115
   MetaNetX MNXR27602

75. fatty-acid--CoA ligase (ANTEISO17), EC 6.2.1.3
   ATP + CoA + Fatty acid (Anteiso-C17:0) <=> fa12coa,Anteiso-C17:0 CoA Anteisoheptadecanoyl-CoA + AMP + Diphosphate  (cytosol)
   Genes: HMPREF1654_RS07115 or HMPREF1654_RS07125
   MetaNetX MNXR27605

76. fatty-acid--CoA ligase (ISO14), EC 6.2.1.3
   ATP + CoA + Fatty acid (Iso-C14:0) <=> AMP + fa1coa,Iso-C14:0 CoA Isotetradecanoyl-CoA + Diphosphate  (cytosol)
   Genes: HMPREF1654_RS07115 or HMPREF1654_RS07125
   MetaNetX MNXR27601

77. fatty-acid--CoA ligase (ISO15), EC 6.2.1.3
   ATP + CoA + Fatty acid (Iso-C15:0) <=> AMP + fa3coa,Iso-C15:0 CoA Isopentadecanoyl-CoA + Diphosphate  (cytosol)
   Genes: HMPREF1654_RS07115 or HMPREF1654_RS07125
   MetaNetX MNXR27603

78. fatty-acid--CoA ligase (ISO16), EC 6.2.1.3
   ATP + CoA + Fatty acid (iso-C16:0) <=> AMP + fa6coa,Iso-C16:0 CoA Isohexadecanoyl-CoA + Diphosphate  (cytosol)
   Genes: HMPREF1654_RS07125 or HMPREF1654_RS07115
   MetaNetX MNXR27604

79. fatty-acid--CoA ligase (ISO17), EC 6.2.1.3
   ATP + CoA + Fatty acid (Iso-C17:0) <=> AMP + fa11coa, Iso-C17:0 CoA Isoheptadecanoyl-CoA + Diphosphate  (cytosol)
   Genes: HMPREF1654_RS07115 or HMPREF1654_RS07125
   MetaNetX MNXR27606

80. beta-ketoacyl-ACP synthase, EC 2.3.1.41
   Acetyl-ACP + H+ + Malonyl-[acyl-carrier protein] => acyl carrier protein + Acetoacetyl-ACP + CO2  (cytosol)
   Genes: HMPREF1654_RS00045 and HMPREF1654_RS00070
   MetaNetX MNXR83172

81. 3-oxoacyl-[acyl-carrier-protein] reductase (n-C4:0), EC 1.1.1.100
   Acetoacetyl-ACP + H+ + NADPH <=> (3R)-3-Hydroxyacyl-[acyl-carrier protein] + NADP+  (cytosol)
   Genes: HMPREF1654_RS00065
   MetaNetX MNXR74285

82. 3-hydroxyacyl-[acyl-carrier-protein] dehydratase (n-C4:0), EC 4.2.1.59
   (3R)-3-Hydroxyacyl-[acyl-carrier protein] => But-2-enoyl-[acyl-carrier protein] + H2O  (cytosol)
   MetaNetX MNXR71008

83. enoyl-[acyl-carrier-protein] reductase (NADH) (n-C4:0), EC 1.3.1.9
   But-2-enoyl-[acyl-carrier protein] + H+ + NADH => Butyryl-ACP (n-C4:0ACP) + NAD+  (cytosol)

84. 3-oxoacyl-[acyl-carrier-protein] synthase (n-C6:0), EC 2.3.1.41
   Butyryl-ACP (n-C4:0ACP) + H+ + Malonyl-[acyl-carrier protein] => 3-Oxohexanoyl-[acyl-carrier protein] + acyl carrier protein + CO2  (cytosol)
   Genes: HMPREF1654_RS00045 and HMPREF1654_RS00070
   MetaNetX MNXR81385

85. 3-oxoacyl-[acyl-carrier-protein] reductase (n-C6:0), EC 1.1.1.100
   3-Oxohexanoyl-[acyl-carrier protein] + H+ + NADPH <=> (R)-3-Hydroxyhexanoyl-[acyl-carrier protein] + NADP+  (cytosol)
   Genes: HMPREF1654_RS00065
   MetaNetX MNXR68190

86. 3-hydroxyacyl-[acyl-carrier-protein] dehydratase (n-C6:0), EC 4.2.1.59
   (R)-3-Hydroxyhexanoyl-[acyl-carrier protein] => H2O + trans-Hex-2-enoyl-[acyl-carrier protein]  (cytosol)
   MetaNetX MNXR68177

87. enoyl-[acyl-carrier-protein] reductase (NADH) (n-C6:0), EC 1.3.1.9
   H+ + NADH + trans-Hex-2-enoyl-[acyl-carrier protein] => Hexanoyl-ACP (n-C6:0ACP) + NAD+  (cytosol)
   MetaNetX MNXR68780

88. 3-oxoacyl-[acyl-carrier-protein] synthase (n-C8:0), EC 2.3.1.41
   H+ + Hexanoyl-ACP (n-C6:0ACP) + Malonyl-[acyl-carrier protein] => 3-Oxooctanoyl-[acyl-carrier protein] + acyl carrier protein + CO2  (cytosol)
   Genes: HMPREF1654_RS00070 and HMPREF1654_RS00045
   MetaNetX MNXR81386

89. 3-oxoacyl-[acyl-carrier-protein] reductase (n-C8:0), EC 1.1.1.100
   3-Oxooctanoyl-[acyl-carrier protein] + H+ + NADPH <=> (R)-3-Hydroxyoctanoyl-[acyl-carrier protein] + NADP+  (cytosol)
   Genes: HMPREF1654_RS00065
   MetaNetX MNXR68191

90. 3-hydroxyacyl-[acyl-carrier-protein] dehydratase (n-C8:0), EC 4.2.1.59
   (R)-3-Hydroxyoctanoyl-[acyl-carrier protein] => H2O + trans-Oct-2-enoyl-[acyl-carrier protein]  (cytosol)
   MetaNetX MNXR68178

91. enoyl-[acyl-carrier-protein] reductase (NADH) (n-C8:0), EC 1.3.1.9
   H+ + NADH + trans-Oct-2-enoyl-[acyl-carrier protein] => NAD+ + Octanoyl-ACP (n-C8:0ACP)  (cytosol)
   MetaNetX MNXR68782

92. 3-oxoacyl-[acyl-carrier-protein] synthase (n-C10:0), EC 2.3.1.41
   H+ + Malonyl-[acyl-carrier protein] + Octanoyl-ACP (n-C8:0ACP) => 3-Oxodecanoyl-[acyl-carrier protein] + acyl carrier protein + CO2  (cytosol)
   Genes: HMPREF1654_RS00045 and HMPREF1654_RS00070
   MetaNetX MNXR81380

93. 3-oxoacyl-[acyl-carrier-protein] reductase (n-C10:0), EC 1.1.1.100
   3-Oxodecanoyl-[acyl-carrier protein] + H+ + NADPH <=> (R)-3-Hydroxydecanoyl-[acyl-carrier protein] + NADP+  (cytosol)
   Genes: HMPREF1654_RS00065
   MetaNetX MNXR68183

94. 3-hydroxyacyl-[acyl-carrier-protein] dehydratase (n-C10:0), EC 4.2.1.59
   (R)-3-Hydroxydecanoyl-[acyl-carrier protein] => H2O + trans-Dec-2-enoyl-[acyl-carrier protein]  (cytosol)
   MetaNetX MNXR68167

95. enoyl-[acyl-carrier-protein] reductase (NADH) (n-C10:0), EC 1.3.1.9
   H+ + NADH + trans-Dec-2-enoyl-[acyl-carrier protein] => Decanoyl-ACP (n-C10:0ACP) + NAD+  (cytosol)
   MetaNetX MNXR68768

96. 3-oxoacyl-[acyl-carrier-protein] synthase (n-C12:0), EC 2.3.1.41
   Decanoyl-ACP (n-C10:0ACP) + H+ + Malonyl-[acyl-carrier protein] => 3-Oxododecanoyl-[acyl-carrier protein] + acyl carrier protein + CO2  (cytosol)
   Genes: HMPREF1654_RS00070 and HMPREF1654_RS00045
   MetaNetX MNXR81381

97. 3-oxoacyl-[acyl-carrier-protein] reductase (n-C12:0), EC 1.1.1.100
   3-Oxododecanoyl-[acyl-carrier protein] + H+ + NADPH <=> (R)-3-Hydroxydodecanoyl-[acyl-carrier protein] + NADP+  (cytosol)
   Genes: HMPREF1654_RS00065
   MetaNetX MNXR68184

98. 3-hydroxyacyl-[acyl-carrier-protein] dehydratase (n-C12:0), EC 4.2.1.59
   (R)-3-Hydroxydodecanoyl-[acyl-carrier protein] => H2O + trans-Dodec-2-enoyl-[acyl-carrier protein]  (cytosol)
   MetaNetX MNXR68168

99. enoyl-[acyl-carrier-protein] reductase (NADH) (n-C12:0), EC 1.3.1.9
   H+ + NADH + trans-Dodec-2-enoyl-[acyl-carrier protein] => Dodecanoyl-ACP (n-C12:0ACP) + NAD+  (cytosol)
   MetaNetX MNXR68770

100. 3-oxoacyl-[acyl-carrier-protein] synthase (n-C14:0), EC 2.3.1.41
   Dodecanoyl-ACP (n-C12:0ACP) + H+ + Malonyl-[acyl-carrier protein] => 3-Oxotetradecanoyl-[acyl-carrier protein] + acyl carrier protein + CO2  (cytosol)
   Genes: HMPREF1654_RS00070 and HMPREF1654_RS00045
   MetaNetX MNXR81382

101. 3-oxoacyl-[acyl-carrier-protein] reductase (n-C14:0), EC 1.1.1.100
   3-Oxotetradecanoyl-[acyl-carrier protein] + H+ + NADPH <=> (R)-3-Hydroxytetradecanoyl-[acyl-carrier protein] + NADP+  (cytosol)
   Genes: HMPREF1654_RS00065
   MetaNetX MNXR68185

102. 3-hydroxyacyl-[acyl-carrier-protein] dehydratase (n-C14:0), EC 4.2.1.59
   (R)-3-Hydroxytetradecanoyl-[acyl-carrier protein] => H2O + trans-Tetradec-2-enoyl-[acyl-carrier protein]  (cytosol)
   MetaNetX MNXR68170

103. enoyl-[acyl-carrier-protein] reductase (NADH) (n-C14:0), EC 1.3.1.9
   H+ + NADH + trans-Tetradec-2-enoyl-[acyl-carrier protein] => Myristoyl-ACP (n-C14:0ACP) + NAD+  (cytosol)
   MetaNetX MNXR68773

104. 3-oxoacyl-[acyl-carrier-protein] synthase (n-C16:0), EC 2.3.1.41
   H+ + Malonyl-[acyl-carrier protein] + Myristoyl-ACP (n-C14:0ACP) => 3-Oxohexadecanoyl-[acyl-carrier protein] + acyl carrier protein + CO2  (cytosol)
   Genes: HMPREF1654_RS00070 and HMPREF1654_RS00045
   MetaNetX MNXR81383

105. 3-oxoacyl-[acyl-carrier-protein] reductase (n-C16:0), EC 1.1.1.100
   3-Oxohexadecanoyl-[acyl-carrier protein] + H+ + NADPH <=> R-3-hydroxypalmitoyl-[acyl-carrier protein] + NADP+  (cytosol)
   Genes: HMPREF1654_RS00065
   MetaNetX MNXR68186

106. 3-hydroxyacyl-[acyl-carrier-protein] dehydratase (n-C16:0), EC 4.2.1.59
   R-3-hydroxypalmitoyl-[acyl-carrier protein] => H2O + trans-Hexadec-2-enoyl-[acyl-carrier protein]  (cytosol)
   MetaNetX MNXR68172

107. enoyl-[acyl-carrier-protein] reductase (NADH) (n-C16:0), EC 1.3.1.9
   H+ + NADH + trans-Hexadec-2-enoyl-[acyl-carrier protein] => NAD+ + Palmitoyl-ACP (n-C16:0ACP)  (cytosol)
   MetaNetX MNXR74372

108. 3-oxoacyl-[acyl-carrier-protein] synthase (n-C18:0), EC 2.3.1.41
   H+ + Malonyl-[acyl-carrier protein] + Palmitoyl-ACP (n-C16:0ACP) => 3-Oxooctadecanoyl-[acyl-carrier protein] + acyl carrier protein + CO2  (cytosol)
   Genes: HMPREF1654_RS00045 and HMPREF1654_RS00070
   MetaNetX MNXR79893

109. 3-oxoacyl-[acyl-carrier-protein] reductase (n-C18:0), EC 1.1.1.100
   3-Oxooctadecanoyl-[acyl-carrier protein] + H+ + NADPH <=> (R)-3-Hydroxyoctadecanoyl-[acyl-carrier protein] + NADP+  (cytosol)
   Genes: HMPREF1654_RS00065
   MetaNetX MNXR27735

110. 3-hydroxyacyl-[acyl-carrier-protein] dehydratase (n-C18:0), EC 4.2.1.59
   (R)-3-Hydroxyoctadecanoyl-[acyl-carrier protein] => H2O + trans-octadec-2-enoyl-[acyl-carrier protein]  (cytosol)
   MetaNetX MNXR27736

111. enoyl-[acyl-carrier-protein] reductase (NADH) (n-C18:0), EC 1.3.1.9
   H+ + NADH + trans-octadec-2-enoyl-[acyl-carrier protein] => NAD+ + Octadecanoyl-ACP (n-C18:0ACP)  (cytosol)
   MetaNetX MNXR27738

Genes: HMPREF1654_RS00065, HMPREF1654_RS00045, HMPREF1654_RS00070, DQN42_RS01605, HMPREF1654_RS07115, HMPREF1654_RS07125